# Potassium voltage-gated channel, KQT-like subfamily

Organism: Mus musculus

## Subunits
Potassium voltage-gated channel subfamily KQT member 2 (Kcnq2, UniProt Q9Z350), 2 copies. Associates with KCNQ3 to form a potassium channel with essentially identical properties to the channel underlying the native M-current, a slowly activating and deactivating potassium conductance which plays a critical role in determining the subthreshold electrical excitability of neurons as well as the responsiveness to synaptic inputs. Therefore, it is important in the regulation of neuronal excitability.
Potassium voltage-gated channel subfamily KQT member 3 (Kcnq3, UniProt E9QJY5). Associates with KCNQ2 or KCNQ5 to form a potassium channel with essentially identical properties to the channel underlying the native M-current, a slowly activating and deactivating potassium conductance which plays a critical role in determining the subthreshold electrical excitability of neurons as well as the responsiveness to synaptic inputs. Therefore, it is important in the regulation of neuronal excitability.
Potassium voltage-gated channel subfamily KQT member 4 (Kcnq4, UniProt Q8C9Y6). Probably important in the regulation of neuronal excitability. May underlie a potassium current involved in regulating the excitability of sensory cells of the cochlea.
Potassium voltage-gated channel subfamily KQT member 5 (Kcnq5, UniProt Q8BSF6). Associates with KCNQ3 to form a potassium channel which contributes to M-type current, a slowly activating and deactivating potassium conductance which plays a critical role in determining the subthreshold electrical excitability of neurons. Therefore, it is important in the regulation of neuronal excitability. May contribute, with other potassium channels, to the molecular diversity of a heterogeneous population of M-channels, varying in kinetic and pharmacological properties, which underlie this physiologically important current.

## Transport
3 Calcium: Extracellular Space => Cytoplasm; transporter in Cell Membrane

## Regulation
cGMP-dependent protein kinase inhibits (-) Potassium voltage-gated channel, KQT-like subfamily